L-threonine biosynthesis in Terriglobus albidus

Class: Amino-acid biosynthesis. Proteins placed by automatic annotation (unreviewed entries).

Sub-pathway: L-threonine from L-aspartate
Step 1 of 5: aspartate kinase (EC 2.7.2.4). Genes: lysC (FTW19_06230, A0A5B9EAF6)
  L-aspartate + ATP = 4-phospho-L-aspartate + ADP [RHEA:23776]
Step 3 of 5: homoserine dehydrogenase (EC 1.1.1.3). Genes: FTW19_00690 (A0A5B9E880)
  L-homoserine + NADP(+) = L-aspartate 4-semialdehyde + NADPH + H(+) [RHEA:15761]
Step 4 of 5: homoserine kinase (EC 2.7.1.39). Genes: thrB (FTW19_16480, A0A5B9EG88)
  L-homoserine + ATP = O-phospho-L-homoserine + ADP + H(+) [RHEA:13985]

Not placed at a step:
Other members. Genes: asd (FTW19_06235, A0A5B9EB37)
